# leptin system pathway

Organism: Sus scrofa
Source: Rat Genome Database Pathway Ontology annotations
Evidence codes: ISO sequence orthology

Leptin acts on two populations of hypothalamic neurons that express orexigenic (feeding inducing) and anorexigenic genes, respectively. Leptin reduces the expression of genes from the former and enhances the expression of genes from the latter neurons. The leptin mediated response acts primarily via Jak-dependent activation of STAT.

Genes annotated directly (10):
- IRS1 (insulin receptor substrate 1): ISO PMID:15316008
- IRS2 (insulin receptor substrate 2): ISO PMID:15316008
- JAK2 (Janus kinase 2): ISO PMID:15316008; ISO PMID:17010638
- LEP (leptin): ISO PMID:11102451; ISO PMID:12079865; ISO PMID:17010638
- LEPR (leptin receptor): ISO PMID:11102451; ISO PMID:12079865; ISO PMID:17010638
- PTPN1 (protein tyrosine phosphatase non-receptor type 1): ISO PMID:15821101
- PTPN11 (protein tyrosine phosphatase non-receptor type 11): ISO PMID:17872473
- SH2B1 (SH2B adaptor protein 1): ISO PMID:15316008
- SOCS3 (suppressor of cytokine signaling 3): ISO PMID:17010638
- STAT3 (signal transducer and activator of transcription 3): ISO PMID:17010638

Further genes annotated to more specific terms (1):
INSR

Identifier: PW:0000363
Parent terms: is a peptide and protein hormone signaling pathway; part of energy homeostasis pathway
Child terms with annotated genes: altered leptin system pathway (3)
